MapMan bin: RNA processing > mRNA sequestration > ribonuclease (TSN)
Species: Avicennia marina
Database: MapMan bin assignment (PLAZA 5.0)
Identifier: 16.8.5
Parent bin: RNA processing > mRNA sequestration

Genes assigned to this bin (2):
- MSTRG.9381
- MSTRG.4649
